One subsystem of Corynebacterium-Pseudopelargi (paromita98/RECONSTRUCTION-OF-GENOME-SCALE-METABOLIC-MODEL), a genome-scale metabolic model of Corynebacterium pseudopelargi: 58 reactions and 3 genes.

1. Butanoate:CoA ligase (AMP-forming), EC 6.2.1.3
   ATP + CoA + Butyrate → PPi + H+ + AMP + Butyryl-CoA  (cytosol)
   Genes: NZ_CP033898_1_2130584_2132251

2. Palmitate:CoA ligase (AMP-forming), EC 6.2.1.3
   ATP + CoA + Palmitate → PPi + H+ + AMP + Palmitoyl-CoA  (cytosol)
   Genes: NZ_CP033898_1_2130584_2132251

3. FACOAL140(ISO), EC 6.2.1.3
   ATP + CoA + fa1 → PPi + AMP + fa1coa  (cytosol)
   Genes: NZ_CP033898_1_2130584_2132251

4. FACOAL150(anteiso), EC 6.2.1.3
   ATP + CoA + fa4 → PPi + AMP + fa4coa  (cytosol)
   Genes: NZ_CP033898_1_2130584_2132251

5. FACOAL150(ISO), EC 6.2.1.3
   ATP + CoA + fa3 → PPi + AMP + fa3coa  (cytosol)
   Genes: NZ_CP033898_1_2130584_2132251

6. FACOAL160(ISO), EC 6.2.1.3
   ATP + CoA + fa6 → PPi + AMP + fa6coa  (cytosol)
   Genes: NZ_CP033898_1_2130584_2132251

7. FACOAL170(anteiso), EC 6.2.1.3
   ATP + CoA + fa12 → PPi + AMP + fa12coa  (cytosol)
   Genes: NZ_CP033898_1_2130584_2132251

8. FACOAL170(ISO), EC 6.2.1.3
   ATP + CoA + fa11 → PPi + AMP + fa11coa  (cytosol)
   Genes: NZ_CP033898_1_2130584_2132251

9. (3R)-3-Hydroxybutanoyl-[acyl-carrier-protein] hydro-lyase, EC 2.3.1.85, 2.3.1.86
   D-3-Hydroxyhexanoyl-[acp] ⇌ H2O + (2E)-Hexenoyl-[acp]  (cytosol)
   Genes: NZ_CP033898_1_502691_511651

10. (3R)-3-Hydroxypalmitoyl-[acyl-carrier-protein] hydro-lyase, EC 2.3.1.85, 2.3.1.86
   R-3-hydroxypalmitoyl-acyl-carrierprotein- ⇌ H2O + (2E)-Hexadecenoyl-[acp]  (cytosol)
   Genes: NZ_CP033898_1_502691_511651

11. (3R)-3-Hydroxybutanoyl-[acyl-carrier-protein] hydro-lyase, EC 2.3.1.85, 2.3.1.86
   (R)-3-Hydroxyoctanoyl-[acyl-carrier protein] → H2O + (2E)-Octenoyl-[acp]  (cytosol)
   Genes: NZ_CP033898_1_502691_511651

12. (3R)-3-Hydroxypalmitoyl-[acyl-carrier-protein] hydro-lyase, EC 2.3.1.85, 2.3.1.86
   HMA ⇌ H2O + (2E)-Tetradecenoyl-[acp]  (cytosol)
   Genes: NZ_CP033898_1_502691_511651

13. (3R)-3-Hydroxypalmitoyl-[acyl-carrier-protein]:NADP+ oxidoreductase, EC 2.3.1.85, 2.3.1.86
   NADP + R-3-hydroxypalmitoyl-acyl-carrierprotein- ⇌ H+ + NADPH + 3-oxohexadecanoyl-acp  (cytosol)
   Genes: NZ_CP033898_1_502691_511651

14. (3R)-3-Hydroxyhexanoyl-[acyl-carrier-protein]:NADP+ oxidoreductase, EC 2.3.1.85, 2.3.1.86
   NADP + D-3-Hydroxyhexanoyl-[acp] ⇌ H+ + NADPH + 3-Oxohexanoyl-[acp]  (cytosol)
   Genes: NZ_CP033898_1_502691_511651

15. (3R)-3-Hydroxybutanoyl-[acyl-carrier protein]:NADP+ oxidoreductase, EC 2.3.1.85, 2.3.1.86
   NADP + (R)-3-Hydroxybutanoyl-[acyl-carrier protein] ⇌ H+ + NADPH + Acetoacetyl-ACP  (cytosol)
   Genes: NZ_CP033898_1_502691_511651

16. (3R)-3-Hydroxydodecanoyl-[acyl-carrier-protein]:NADP+ oxidoreductase, EC 2.3.1.85, 2.3.1.86
   NADP + D-3-Hydroxydodecanoyl-[acp] ⇌ H+ + NADPH + 3-oxododecanoyl-acp  (cytosol)
   Genes: NZ_CP033898_1_502691_511651

17. (3R)-3-Hydroxyoctanoyl-[acyl-carrier-protein]:NADP+ oxidoreductase, EC 2.3.1.85, 2.3.1.86
   NADP + (R)-3-Hydroxyoctanoyl-[acyl-carrier protein] ⇌ H+ + NADPH + 3-oxooctanoyl-acp  (cytosol)
   Genes: NZ_CP033898_1_502691_511651

18. (3R)-3-Hydroxytetradecanoyl-[acyl-carrier-protein]:NADP+ oxidoreductase, EC 2.3.1.85, 2.3.1.86
   NADP + HMA ⇌ H+ + NADPH + 3-oxotetradecanoyl-acp  (cytosol)
   Genes: NZ_CP033898_1_502691_511651

19. Octanoyl-[acyl-carrier protein]:malonyl-[acyl-carrier-protein] C-acyltransferase (decarboxylating), EC 2.3.1.85, 2.3.1.86
   H+ + Octanoyl-ACP + Malonyl-acyl-carrierprotein- → CO2 + 3-oxodecanoyl-acp + ACP  (cytosol)
   Genes: NZ_CP033898_1_502691_511651

20. (3R)-3-Hydroxydecanoyl-[acyl-carrier-protein]:NADP+ oxidoreductase, EC 2.3.1.85, 2.3.1.86
   H+ + NADPH + 3-oxodecanoyl-acp → NADP + (R)-3-Hydroxydecanoyl-[acyl-carrier protein]  (cytosol)
   Genes: NZ_CP033898_1_502691_511651

21. (3R)-3-Hydroxybutanoyl-[acyl-carrier-protein] hydro-lyase, EC 2.3.1.85, 2.3.1.86
   (R)-3-Hydroxydecanoyl-[acyl-carrier protein] ⇌ H2O + (2E)-Decenoyl-[acp]  (cytosol)
   Genes: NZ_CP033898_1_502691_511651

22. Tetradecanoyl-[acyl-carrier protein]:malonyl-[acyl-carrier-protein] C-acyltransferase (decarboxylating), EC 2.3.1.85, 2.3.1.86
   H+ + Myristoyl-ACP + Malonyl-acyl-carrierprotein- → CO2 + 3-oxohexadecanoyl-acp + ACP  (cytosol)
   Genes: NZ_CP033898_1_502691_511651

23. dodecanoyl-[acyl-carrier-protein]:malonyl-[acyl-carrier-protein] C-acyltransferase (decarboxylating), EC 2.3.1.85, 2.3.1.86
   H+ + Dodecanoyl-ACP + Malonyl-acyl-carrierprotein- → CO2 + 3-oxotetradecanoyl-acp + ACP  (cytosol)
   Genes: NZ_CP033898_1_502691_511651

24. butyryl-[acyl-carrier protein]:malonyl-[acyl-carrier-protein] C-acyltransferase (decarboxylating), EC 2.3.1.85, 2.3.1.86
   H+ + Butyryl-ACP + Malonyl-acyl-carrierprotein- → CO2 + 3-Oxohexanoyl-[acp] + ACP  (cytosol)
   Genes: NZ_CP033898_1_502691_511651

25. Acyl-[acyl-carrier-protein]:malonyl-[acyl-carrier-protein] C-acyltransferase (decarboxylating), EC 2.3.1.85, 2.3.1.86
   H+ + Malonyl-acyl-carrierprotein- + Acetyl-ACP → CO2 + Acetoacetyl-ACP + ACP  (cytosol)
   Genes: NZ_CP033898_1_502691_511651

26. Decanoyl-[acyl-carrier protein]:malonyl-[acyl-carrier-protein] C-acyltransferase (decarboxylating), EC 2.3.1.85, 2.3.1.86
   H+ + Decanoyl-ACP + Malonyl-acyl-carrierprotein- → CO2 + 3-oxododecanoyl-acp + ACP  (cytosol)
   Genes: NZ_CP033898_1_502691_511651

27. hexanoyl-[acyl-carrier protein]:malonyl-[acyl-carrier-protein] C-acyltransferase (decarboxylating), EC 2.3.1.85, 2.3.1.86
   H+ + Hexanoyl-ACP + Malonyl-acyl-carrierprotein- → CO2 + 3-oxooctanoyl-acp + ACP  (cytosol)
   Genes: NZ_CP033898_1_502691_511651

28. Dodecanoyl-[acyl-carrier-protein] hydrolase, EC 3.1.2.21
   H2O + Dodecanoyl-ACP → H+ + ACP + ddca  (cytosol)
   Genes: NZ_CP033898_1_121171_118997

29. acyl-coenzyme A ligase, EC 6.2.1.3
   ATP + CoA + ddca → PPi + H+ + AMP + Lauroyl-CoA  (cytosol)
   Genes: NZ_CP033898_1_2130584_2132251

30. fatty-acyl-ACP hydrolase, EC 3.1.2.14
   H2O + Decanoyl-ACP → H+ + ACP + Decanoate  (cytosol)

31. fatty-acid--CoA ligase (decanoate), peroxisomal, EC 6.2.1.3
   ATP + CoA + Decanoate → PPi + H+ + AMP + Decanoyl-CoA  (cytosol)
   Genes: NZ_CP033898_1_2130584_2132251

32. fatty-acyl-ACP hydrolase, EC 3.1.2.14
   H2O + Myristoyl-ACP → H+ + ACP + Myristic acid  (cytosol)

33. acyl-coenzyme A ligase, EC 6.2.1.3
   ATP + CoA + Myristic acid → PPi + H+ + AMP + Myristoyl-CoA  (cytosol)
   Genes: NZ_CP033898_1_2130584_2132251

34. fatty-acyl-ACP hydrolase, EC 3.1.2.14
   H2O + Octanoyl-ACP → H+ + ACP + octanoate  (cytosol)

35. octanoyl-CoA ligase, EC 6.2.1.3
   ATP + CoA + octanoate → PPi + H+ + AMP + Octanoyl-CoA  (cytosol)
   Genes: NZ_CP033898_1_2130584_2132251

36. fatty-acid-CoA ligase (decanoate transport via vectoral Co-A coupling), EC 6.2.1.3
   ATP [cytosol] + CoA [cytosol] + H+ [extracellular space] + Decanoate [extracellular space] → PPi [cytosol] + 2 H+ [cytosol] + AMP [cytosol] + Decanoyl-CoA [cytosol]
   Genes: NZ_CP033898_1_2130584_2132251

37. fatty-acid-CoA ligase (dodecanoate transport via vectoral Co-A coupling), EC 6.2.1.3
   ATP [cytosol] + CoA [cytosol] + H+ [extracellular space] + ddca [extracellular space] → PPi [cytosol] + 2 H+ [cytosol] + AMP [cytosol] + Lauroyl-CoA [cytosol]
   Genes: NZ_CP033898_1_2130584_2132251

38. fatty-acid-CoA ligase (tetradecanoate transport via vectoral Co-A coupling), EC 6.2.1.3
   ATP [cytosol] + CoA [cytosol] + H+ [extracellular space] + Myristic acid [extracellular space] → PPi [cytosol] + 2 H+ [cytosol] + AMP [cytosol] + Myristoyl-CoA [cytosol]
   Genes: NZ_CP033898_1_2130584_2132251

39. fatty-acid-CoA ligase (tetradecenoate transport via vectoral Co-A coupling), EC 6.2.1.3
   ATP [cytosol] + CoA [cytosol] + H+ [extracellular space] + tetradecenoate [extracellular space] → PPi [cytosol] + H+ [cytosol] + AMP [cytosol] + Tetradecenoyl-CoA [cytosol]
   Genes: NZ_CP033898_1_2130584_2132251

40. fatty-acid-CoA ligase (hexadecanoate transport via vectoral Co-A coupling), EC 6.2.1.3
   ATP [cytosol] + CoA [cytosol] + H+ [extracellular space] + Palmitate [extracellular space] → PPi [cytosol] + 2 H+ [cytosol] + AMP [cytosol] + Palmitoyl-CoA [cytosol]
   Genes: NZ_CP033898_1_2130584_2132251

41. fatty-acid-CoA ligase (hexadecenoate transport via vectoral Co-A coupling), EC 6.2.1.3
   ATP [cytosol] + CoA [cytosol] + H+ [extracellular space] + hexadecenoate [extracellular space] → PPi [cytosol] + H+ [cytosol] + AMP [cytosol] + Hexadecenoyl-CoA [cytosol]
   Genes: NZ_CP033898_1_2130584_2132251

42. fatty-acid-CoA ligase (octadecanoate transport via vectoral Co-A coupling), EC 6.2.1.3
   ATP [cytosol] + CoA [cytosol] + H+ [extracellular space] + ocdca [extracellular space] → PPi [cytosol] + 2 H+ [cytosol] + AMP [cytosol] + strcoa [cytosol]
   Genes: NZ_CP033898_1_2130584_2132251

43. fatty-acid-CoA ligase (octadecenoate transport via vectoral Co-A coupling), EC 6.2.1.3
   ATP [cytosol] + CoA [cytosol] + H+ [extracellular space] + octadecenoate [extracellular space] → PPi [cytosol] + H+ [cytosol] + AMP [cytosol] + Octadecenoyl-CoA [cytosol]
   Genes: NZ_CP033898_1_2130584_2132251

44. fatty-acid-CoA ligase (hexanoate transport via vectoral Co-A coupling), EC 6.2.1.3
   ATP [cytosol] + CoA [cytosol] + H+ [extracellular space] + Hexanoate [extracellular space] → PPi [cytosol] + 2 H+ [cytosol] + AMP [cytosol] + Hexanoyl-CoA [cytosol]
   Genes: NZ_CP033898_1_2130584_2132251

45. fatty-acid-CoA ligase (octanoate transport via vectoral Co-A coupling), EC 6.2.1.3
   ATP [cytosol] + CoA [cytosol] + H+ [extracellular space] + octanoate [extracellular space] → PPi [cytosol] + 2 H+ [cytosol] + AMP [cytosol] + Octanoyl-CoA [cytosol]
   Genes: NZ_CP033898_1_2130584_2132251

46. fatty-acid--CoA ligase (octadecynoate), EC 6.2.1.3
   ATP + CoA + octadecynoate → PPi + AMP + Octadecynoyl-CoA  (cytosol)
   Genes: NZ_CP033898_1_2130584_2132251

47. fatty-acyl-ACP hydrolase, EC 3.1.2.14
   H2O + Octadecanoyl-ACP → H+ + ACP + ocdca  (cytosol)

48. acyl-coenzyme A ligase, EC 6.2.1.3
   ATP + CoA + ocdca → PPi + H+ + AMP + strcoa  (cytosol)
   Genes: NZ_CP033898_1_2130584_2132251

49. fatty-acid--CoA ligase (Iso-C16:1), EC 6.2.1.3
   ATP + CoA + Fatty acid (Iso-C16:1) ⇌ PPi + H+ + AMP + Iso-C16:1 CoA  (cytosol)
   Genes: NZ_CP033898_1_2130584_2132251

50. fatty-acid--CoA ligase (anteiso-C17:1), EC 6.2.1.3
   ATP + CoA + Fatty acid (Anteiso-C17:1) ⇌ PPi + H+ + AMP + Anteiso-C17:1 CoA  (cytosol)
   Genes: NZ_CP033898_1_2130584_2132251

51. fatty-acid--CoA ligase (Iso-C17:1), EC 6.2.1.3
   ATP + CoA + Fatty acid (Iso-C17:1) ⇌ PPi + H+ + AMP + Iso-C17:1 CoA  (cytosol)
   Genes: NZ_CP033898_1_2130584_2132251

52. fatty-acid--CoA ligase (Iso-C14:0), EC 6.2.1.3
   ATP + CoA + fa1 → PPi + AMP + Iso-C14:0 CoA  (cytosol)
   Genes: NZ_CP033898_1_2130584_2132251

53. fatty-acid--CoA ligase (anteiso-C15:0), EC 6.2.1.3
   ATP + CoA + fa4 → PPi + AMP + Anteiso-C15:0 CoA  (cytosol)
   Genes: NZ_CP033898_1_2130584_2132251

54. fatty-acid--CoA ligase (Iso-C15:0), EC 6.2.1.3
   ATP + CoA + fa3 → PPi + AMP + Iso-C15:0 CoA  (cytosol)
   Genes: NZ_CP033898_1_2130584_2132251

55. fatty-acid--CoA ligase (Iso-C16:0), EC 6.2.1.3
   ATP + CoA + fa6 → PPi + AMP + Iso-C16:0 CoA  (cytosol)
   Genes: NZ_CP033898_1_2130584_2132251

56. fatty-acid--CoA ligase (Iso-C17:0), EC 6.2.1.3
   ATP + CoA + fa11 → PPi + AMP + Iso-C17:0 CoA  (cytosol)
   Genes: NZ_CP033898_1_2130584_2132251

57. acyl coa transferase (c18:1(c9)), EC 6.2.1.3
   ATP + CoA + Oleate → PPi + H+ + AMP + cis-octadec-9-enoyl-coa  (cytosol)
   Genes: NZ_CP033898_1_2130584_2132251

58. RXN-9548, EC 3.1.2.14
   H2O + Stearoyl-[acyl-carrier protein] → H+ + ACP + ocdca  (cytosol)

Subsystem: stearate biosynthesis IV